LPS core biosynthesis in Rudaeicoccus suwonensis

Class: Bacterial outer membrane biogenesis. Proteins placed by automatic annotation (unreviewed entries).

Member: D-glycero-beta-D-manno-heptose 1-phosphate adenylyltransferase (EC 2.7.7.70); D-glycero-beta-D-manno-heptose-7-phosphate kinase (EC 2.7.1.167). Genes: hldE (BKA23_3442, A0A561DVN9)
  D-glycero-beta-D-manno-heptose 1-phosphate + ATP + H(+) = ADP-D-glycero-beta-D-manno-heptose + diphosphate [RHEA:27465]
  D-glycero-beta-D-manno-heptose 7-phosphate + ATP = D-glycero-beta-D-manno-heptose 1,7-bisphosphate + ADP + H(+) [RHEA:27473]
